C5-Branched dibasic acid metabolism - Arcobacter cloacae
KEGG pathway aclo00660
Organism: Arcobacter cloacae (Prokaryotes > Bacteria > Campylobacterota > Arcobacter)
The steps and any description are KEGG's general ones. This genome's genes are matched to them by orthology.
Class: Metabolism > Carbohydrate metabolism

Isoleucine biosynthesis, pyruvate => 2-oxobutanoate (module M00535, partly present)
1) Pyruvate => (R)-2-Methylmalate. Reaction R07399. No gene is listed for this step.
2) (R)-2-Methylmalate <=> 2-Methylmaleate. (R)-2-Methylmalate <=> 2-Methylmaleate + H2O (R03896, EC 4.2.1.35). Catalysed by 3-isopropylmalate/(R)-2-methylmalate dehydratase large subunit: leuC (ACLO_0177); 3-isopropylmalate/(R)-2-methylmalate dehydratase small subunit: leuD (ACLO_1554).
3) 2-Methylmaleate <=> D-erythro-3-Methylmalate. 2-Methylmaleate + H2O <=> D-erythro-3-Methylmalate (R03898, EC 4.2.1.35). Catalysed by 3-isopropylmalate/(R)-2-methylmalate dehydratase large subunit: leuC; 3-isopropylmalate/(R)-2-methylmalate dehydratase small subunit: leuD.
4) D-erythro-3-Methylmalate <=> 2-Oxobutanoate. 2-Oxobutanoate + CO2 + NADH + H+ <=> D-erythro-3-Methylmalate + NAD+ (R00994, EC 1.1.1.85). Catalysed by 3-isopropylmalate dehydrogenase: leuB2 (ACLO_a0159), leuB1 (ACLO_1553).

Further reactions
  Pyruvate => Parapyruvate. Parapyruvate <=> 2 Pyruvate (R00008, EC 4.1.3.17). Catalysed by 4-hydroxy-4-methyl-2-oxoglutarate aldolase: ACLO_1309.
  Pyruvate => (S)-2-Acetolactate. (S)-2-Acetolactate + CO2 <=> 2 Pyruvate (R00226, EC 2.2.1.6). Catalysed by acetolactate synthase I/II/III large subunit: als (ACLO_2598), ilvI (ACLO_1392); acetolactate synthase I/III small subunit: ilvH (ACLO_1391).
  L-threo-3-Methylaspartate <=> L-Glutamate (R00262, EC 5.4.99.1). Catalysed by methylaspartate mutase sigma subunit: gmuS (ACLO_1443); methylaspartate mutase epsilon subunit: gmuE (ACLO_1444).
  L-erythro-3-Methylmalyl-CoA <=> 2-Methylfumaryl-CoA. L-erythro-3-Methylmalyl-CoA <=> 2-Methylfumaryl-CoA + H2O (R05076, EC 4.2.1.148). Catalysed by 2-methylfumaryl-CoA hydratase: ACLO_2181.
